Organism: Pseudomonas paraeruginosa. Proteins placed by automatic annotation (unreviewed entries).

Sub-pathway: UDP-N-acetyl-alpha-D-glucosamine from N-acetyl-alpha-D-glucosamine 1-phosphate
Step 1 of 1: UDP-N-acetylglucosamine diphosphorylase (EC 2.7.7.23); glucosamine-1-phosphate N-acetyltransferase (EC 2.3.1.157). Genes: glmU (CSB93_1211, A0A2R3ISX8)
  N-acetyl-alpha-D-glucosamine 1-phosphate + UTP + H(+) = UDP-N-acetyl-alpha-D-glucosamine + diphosphate [RHEA:13509]
  alpha-D-glucosamine 1-phosphate + acetyl-CoA = N-acetyl-alpha-D-glucosamine 1-phosphate + CoA + H(+) [RHEA:13725]

Pathway: UDP-N-acetyl-alpha-D-glucosamine biosynthesis (nucleotide-sugar biosynthesis) in Pseudomonas paraeruginosa.
